Lipoprotein biosynthesis (N-acyl transfer) in Salinimonas marina

Class: Protein modification. Proteins placed by automatic annotation (unreviewed entries).

Member: apolipoprotein N-acyltransferase (EC 2.3.1.269). Genes: lnt (IT774_10610, A0A7S9E088)
  N-terminal S-1,2-diacyl-sn-glyceryl-L-cysteinyl-[lipoprotein] + a glycerophospholipid = N-acyl-S-1,2-diacyl-sn-glyceryl-L-cysteinyl-[lipoprotein] + a 2-acyl-sn-glycero-3-phospholipid + H(+) [RHEA:48228]
